Organism: Litorivicinus lipolyticus IMCC 1097, genome GCF_009650135.1 (Gammaproteobacteria); 1 of 4 orthologous groups of one pathway present.

- TamB, Autotransporter translocation and assembly protein TamB (COG2911): GH975_RS05770 (WP_153713610.1, 1285 aa)
Not found in this genome: FhaC (COG2831), Hia (COG5295), EstA (COG5571)

Pathway or system: Type V secretion system.
